One subsystem of 702969.3 (emmamglass/ProbioticsAndWomensHealth), a genome-scale metabolic model of Corynebacterium gottingense: 20 reactions and 7 genes.
The model file names no subsystems; reactions are grouped by the subsystem or pathway that their identifiers have in BiGG, VMH, KEGG or MetaCyc, so a group may be only a fragment of its pathway.
Identifiers like ret:RHE_CH00460 are KEGG genes, often of other species, which seem to stand in for this genome's matching genes.

1. Trichloroethanol:NAD+ oxidoreductase, EC 1.1.1.1
   Chloral hydrate + NADH + H+ <-> Trichloroethanol + H2O + NAD  (cytosol)
   Genes: ret:RHE_CH00460 or nmg:Nmag_3786 or cgv:CGLAU_11110 or mdx:BTO20_12475 or std:SPPN_10495 or nzo:SAMEA4504057_0298

2. glutathione-S-transferase, EC 2.5.1.18
   2,3-Epoxyaflatoxin B1 + GSH <-> Aflatoxin B1exo-8,9-epoxide-GSH  (cytosol)
   Genes: app:CAP2UW1_4247

3. 1,1-Dichloroethylene-Epoxide:Glutathione S-(Chloroepoxyethyl)Transferase [2-(S-Glutathionyl)Acetyl-Chloride-Forming], EC 2.5.1.18
   2,2-Dichlorooxirane + GSH <-> 2-(S-Glutathionyl)acetyl chloride + Cl- + H+  (cytosol)
   Genes: app:CAP2UW1_4247

4. Trichloroethene:Glutathione S-(1,2-Dichlorovinyl)Transferase, EC 2.5.1.18
   TCE + GSH <-> DCVG + H+ + Cl-  (cytosol)
   Genes: app:CAP2UW1_4247

5. 2-(S-Glutathionyl)Acetyl-Chloride:Glutathione 2-(S-Glutathionyl)Acetyltransferase, EC 2.5.1.18
   GSH + 2-(S-Glutathionyl)acetyl chloride <-> 2-(S-Glutathionyl)acetyl glutathione + H+ + Cl-  (cytosol)
   Genes: app:CAP2UW1_4247

6. Chloroacetyl-Chloride:Glutathione S-Chloroacetyltransferase, EC 2.5.1.18
   Chloroacetyl chloride + GSH <-> S-(2-Chloroacetyl)glutathione + H+ + Cl-  (cytosol)
   Genes: app:CAP2UW1_4247

7. 1-Nitro-5-Hydroxy-6-Glutathionyl-5,6-Dihydronaphthalene Glutathione-Lyase (Epoxide-Forming), EC 2.5.1.18
   1-Nitronaphthalene-5,6-oxide + GSH <-> 1-Nitro-5-hydroxy-6-glutathionyl-5,6-dihydronaphthalene  (cytosol)
   Genes: app:CAP2UW1_4247

8. 1-Nitro-7-Hydroxy-8-Glutathionyl-7,8-Dihydronaphthalene Glutathione-Lyase (Epoxide-Forming), EC 2.5.1.18
   1-Nitronaphthalene-7,8-oxide + GSH <-> 1-Nitro-7-hydroxy-8-glutathionyl-7,8-dihydronaphthalene  (cytosol)
   Genes: app:CAP2UW1_4247

9. 2,3-Dihydro-2-S-Glutathionyl-3-Hydroxy Bromobenzene Glutathione-Lyase (Epoxide-Forming), EC 2.5.1.18
   Bromobenzene-2,3-oxide + GSH <-> 2,3-Dihydro-2-S-glutathionyl-3-hydroxy bromobenzene  (cytosol)
   Genes: app:CAP2UW1_4247

10. 7,8-dihydro-7-hydroxy-8-S-glutathionyl-benzo[a]pyrene hydrolase, EC 2.5.1.18
   Benzo[a]pyrene-cis-7,8-dihydrodiol + GSH <-> 7,8-Dihydro-7-hydroxy-8-S-glutathionyl-benzo[a]pyrene + H2O  (cytosol)
   Genes: app:CAP2UW1_4247

11. (1S)-Hydroxy-(2S)-Glutathionyl-1,2-Dihydronaphthalene Glutathione-Lyase (Epoxide-Forming), EC 2.5.1.18
   (1S,2R)-Naphthalene epoxide + GSH <-> (1S)-Hydroxy-(2S)-glutathionyl-1,2-dihydronaphthalene  (cytosol)
   Genes: app:CAP2UW1_4247

12. S-(2,2-Dichloro-1-Hydroxy)Ethyl-Glutathione 2,2-Dichloroacetaldehyde-Lyase (Glutathione-Forming), EC 2.5.1.18
   2,2-Dichloroacetaldehyde + GSH <-> S-(2,2-Dichloro-1-hydroxy)ethyl glutathione  (cytosol)
   Genes: app:CAP2UW1_4247

13. 4,5-Dihydro-4-Hydroxy-5-S-Glutathionyl-Benzo[A]Pyrene Glutathione-Lyase (Epoxide-Forming), EC 2.5.1.18
   Benzo[a]pyrene-4,5-oxide + GSH <-> 4,5-Dihydro-4-hydroxy-5-S-glutathionyl-benzo[a]pyrene  (cytosol)
   Genes: app:CAP2UW1_4247

14. 2-Bromoacetaldehyde:Glutathione S-(Formylmethyl)Transferase, EC 2.5.1.18
   2-Bromoacetaldehyde + GSH <-> HBr + S-(Formylmethyl)glutathione + H+  (cytosol)
   Genes: app:CAP2UW1_4247

15. 1,2-Dibromoethane:Glutathione Ethylenetransferase, EC 2.5.1.18
   1,2-Dibromoethane + GSH <-> Glutathione episulfonium ion + H+ + 2 HBr  (cytosol)
   Genes: app:CAP2UW1_4247

16. (1R)-Glutathionyl-(2R)-Hydroxy-1,2-Dihydronaphthalene Glutathione-Lyase (Epoxide-Forming), EC 2.5.1.18
   GSH + (1S,2R)-Naphthalene epoxide <-> (1R)-Glutathionyl-(2R)-hydroxy-1,2-dihydronaphthalene  (cytosol)
   Genes: app:CAP2UW1_4247

17. 3,4-Dihydro-3-Hydroxy-4-S-Glutathionyl Bromobenzene Glutathione-Lyase (Epoxide-Forming), EC 2.5.1.18
   Bromobenzene-3,4-oxide + GSH <-> 3,4-Dihydro-3-hydroxy-4-S-glutathionyl bromobenzene  (cytosol)
   Genes: app:CAP2UW1_4247

18. 1-Nitro-5-Glutathionyl-6-Hydroxy-5,6-Dihydronaphthalene Glutathione-Lyase (Epoxide-Forming), EC 2.5.1.18
   GSH + 1-Nitronaphthalene-5,6-oxide <-> 1-Nitro-5-glutathionyl-6-hydroxy-5,6-dihydronaphthalene  (cytosol)
   Genes: app:CAP2UW1_4247

19. (1R)-Hydroxy-(2R)-Glutathionyl-1,2-Dihydronaphthalene Glutathione-Lyase (Epoxide-Forming), EC 2.5.1.18
   (1R,2S)-Naphthalene epoxide + GSH <-> (1R)-Hydroxy-(2R)-glutathionyl-1,2-dihydronaphthalene  (cytosol)
   Genes: app:CAP2UW1_4247

20. 1-Nitro-7-Glutathionyl-8-Hydroxy-7,8-Dihydronaphthalene Glutathione-Lyase (Epoxide-Forming), EC 2.5.1.18
   GSH + 1-Nitronaphthalene-7,8-oxide <-> 1-Nitro-7-glutathionyl-8-hydroxy-7,8-dihydronaphthalene  (cytosol)
   Genes: app:CAP2UW1_4247

Genes: ret:RHE_CH00460, nmg:Nmag_3786, cgv:CGLAU_11110, mdx:BTO20_12475, std:SPPN_10495, nzo:SAMEA4504057_0298, app:CAP2UW1_4247

Subsystem: Metabolism of xenobiotics by cytochrome P450